Organism: Oropetium thomaeum
Source: OthomaeumCyc enzyme list, placed on PMN pathways by enzyme name (computationally predicted pathway/genome database)

Steps:
1. a ceramide + H2O => a sphingoid base + a fatty acid (EC 3.5.1.23)
   no enzyme is linked to this step in the database
2. a sphingoid base + ATP => a sphingoid 1-phosphate + ADP + H+ (EC 2.7.1.91)
   enzyme: sphingoid base kinase, encoded by Oropetium_20150105_12246, Oropetium_20150105_21622, Oropetium_20150105_16525, Oropetium_20150105_12723, Oropetium_20150105_23373
3. a sphingoid 1-phosphate => O-phosphoethanolamine + an aldehyde
   no enzyme is linked to this step in the database

Genes (5): Oropetium_20150105_12246, Oropetium_20150105_21622, Oropetium_20150105_16525, Oropetium_20150105_12723, Oropetium_20150105_23373

Pathway name: ceramide degradation

Identifier: PWY-6483
Pathway class: Fatty Acid and Lipid Degradation
Evidence in the reference record: computational

Summary (from the reference record of this pathway):
General Background Sphingolipids are ubiquitous cell components present in eukaryotes and bacteria. A sphingolipid molecule is typically composed of a long-chain base (LCB, also known as sphingoid base), an amide linked fatty acyl chain, and a polar head. Ceramides (without a polar head group), glycosylceramides, and glycosylinositolphosphoceramides (GIPCs) are the predominant plant sphingolipids. Sphingomyelin, with phosphocholine as the polar head group, is the major sphingolipid in animals. Yeast contains predominantly inositolphosphoceramides (reviewed in [PMID 20028469]. Some physiological roles of sphingolipids have been determined. Ceramides have been well known as inducers of programmed cell death in animal cells, and the same role was evidenced in plants (reviewed in [PMID 20028469]). In plants, GIPCs are involved in maintaining Golgi and ER integrity, in symbiosis, and function as GPI anchors for proteins (reviewed in [PMID 20028469]). Glycosylsphingolipids play roles in increasing plasma membrane stability, reducing ion permeability and pathogenesis. They were also implicated in chilling and freezing tolerance, as well as drought tolerance in plants (reviewed in [PMID 20028469]). Free LCBs (sphingoids) and phosphorylated LCBs (LCB-Ps, sphingoid 1-phosphates) were implicated as mediators of cellular responses. Like ceramides, LCBs were shown to promote programmed cell death in mammalian and plant cells. LCB-Ps were shown to be signaling intermediates in various cellular responses such as proliferation, differentiation, and cytoskeleton organization (reviewed in [PMID 20028469]). About This Pathway Ceramides are degraded by ceramidases. Ceramidases hydrolyze the N-acyl linkage between the long chain bases and the fatty acyl moieties. Ceramidases have been well characterized from human, yeast and a number of other organisms. The only characterized plant ceramidase is a rice ceramidase which however did not act with any of the predominant plant ceramides in vitro [PMID 18547394]. Expressing the rice ceramidase in a yeast mutant increased the yeast endogenous phytoceramide level, which indicated a reverse ceramidase activity of the rice enzyme. The in planta role of this plant ceramidase is unclear. Free long chain bases liberated from ceramides are further degraded into corresponding aldehydes and a phosphorylethanolamine via the intermediate long chain base 1-phosphates.
